Cell cycle organisation > DNA replication > initiation > replicated DNA checkpoint protein (TopBP1)
Tripterygium wilfordii, MapMan bin assignment (PLAZA 5.0)

Identifier: 13.2.2.4
Parent bin: Cell cycle organisation > DNA replication > initiation

Genes assigned to this bin (1):
- TWI75G0138
